Pathway: RNA degradation - Komagataeibacter xylinus
KEGG pathway gxl03018
Organism: Komagataeibacter xylinus (Prokaryotes > Bacteria > Alphaproteobacteria > Komagataeibacter)
Projected from a reference pathway through KEGG orthologs, so not all of it need apply to this organism.
Class: Genetic Information Processing > Folding, sorting and degradation

## Genes
* H845_2182: carboxyl-terminal protease [K08311; EC 3.6.1.-]
* H845_362: ribonuclease, Rne/Rng family [K08300; EC 3.1.26.12]
* H845_1706: phosphopyruvate hydratase [K01689; EC 4.2.1.11]
* H845_3048: polynucleotide phosphorylase/polyadenylase [K00962; EC 2.7.7.8]
* H845_1084: putative ATP-dependent RNA helicase [K11927; EC 5.6.2.7]
* H845_2023: DEAD/DEAH box helicase domain protein [K11927; EC 5.6.2.7]
* H845_1720: DEAD/DEAH box helicase domain protein [K11927; EC 5.6.2.7]
* H845_2490: ribonuclease R [K12573; EC 3.1.13.1]
* H845_2837: DEAD/DEAH box helicase domain protein [K05592; EC 5.6.2.7]
* H845_675: putative ATP-dependent DNA helicase recQ [K03654; EC 5.6.2.4]
* H845_3119: transcription termination factor Rho [K03628]
* H845_2031: RNA-metabolising metallo-beta-lactamase protein [K12574; EC 3.1.-.-]
* H845_3147: molecular chaperone DnaK [K04043]
* H845_595: chaperonin GroEL [K04077; EC 5.6.1.7]
* H845_435: RNA-binding protein [K03666]
* H845_629: polyphosphate kinase [K00937; EC 2.7.4.1]
* H845_1266: Polyphosphate kinase 2 family [K22468; EC 2.7.4.34]
* H845_2187: putative tRNA nucleotidyltransferase [K00970; EC 2.7.7.19]
